L-lysine biosynthesis via DAP pathway in Micromonospora olivasterospora

Class: Amino-acid biosynthesis. Proteins placed by automatic annotation (unreviewed entries).

Sub-pathway: (S)-tetrahydrodipicolinate from L-aspartate
Step 1 of 4: aspartate kinase (EC 2.7.2.4). Genes: JD77_02005 (A0A562I8N8)
  L-aspartate + ATP = 4-phospho-L-aspartate + ADP [RHEA:23776]
Step 2 of 4: aspartate-semialdehyde dehydrogenase (EC 1.2.1.11). Genes: asd (JD77_01135, A0A562I697), asd (JD77_02004, A0A562I827)
  L-aspartate 4-semialdehyde + phosphate + NADP(+) = 4-phospho-L-aspartate + NADPH + H(+) [RHEA:24284]
Step 3 of 4: 4-hydroxy-tetrahydrodipicolinate synthase (EC 4.3.3.7). Genes: dapA (JD77_03940, A0A562IDP8)
  L-aspartate 4-semialdehyde + pyruvate = (2S,4S)-4-hydroxy-2,3,4,5-tetrahydrodipicolinate + H2O + H(+) [RHEA:34171]

Sub-pathway: LL-2,6-diaminopimelate from (S)-tetrahydrodipicolinate (succinylase route)
Step 1 of 3: 2,3,4,5-tetrahydropyridine-2,6-dicarboxylate N-succinyltransferase (EC 2.3.1.117). Genes: dapD (JD77_01394, A0A562I611)
  (S)-2,3,4,5-tetrahydrodipicolinate + succinyl-CoA + H2O = (S)-2-succinylamino-6-oxoheptanedioate + CoA [RHEA:17325]
Step 3 of 3: succinyl-diaminopimelate desuccinylase (EC 3.5.1.18). Genes: JD77_05567 (A0A562II19)
  N-succinyl-(2S,6S)-2,6-diaminopimelate + H2O = (2S,6S)-2,6-diaminopimelate + succinate [RHEA:22608]

Sub-pathway: DL-2,6-diaminopimelate from LL-2,6-diaminopimelate
Step 1 of 1: diaminopimelate epimerase (EC 5.1.1.7). Genes: dapF (JD77_03996, A0A562IEG1)
  (2S,6S)-2,6-diaminopimelate = meso-2,6-diaminopimelate [RHEA:15393]

Sub-pathway: L-lysine from DL-2,6-diaminopimelate
Step 1 of 1: diaminopimelate decarboxylase (EC 4.1.1.20). Genes: lysA (JD77_01248, A0A562I5L1)
  meso-2,6-diaminopimelate + H(+) = L-lysine + CO2 [RHEA:15101]
